D-glycero-D-manno-heptose 7-phosphate biosynthesis in Duganella alba

Class: Carbohydrate biosynthesis. Proteins placed by automatic annotation (unreviewed entries).

Sub-pathway: D-glycero-alpha-D-manno-heptose 7-phosphate and D-glycero-beta-D-manno-heptose 7-phosphate from sedoheptulose 7-phosphate
Step 1 of 1: D-sedoheptulose-7-phosphate isomerase (EC 5.3.1.28). Genes: gmhA (GJ697_15225, A0A6L5QHB5)
  2 D-sedoheptulose 7-phosphate = D-glycero-alpha-D-manno-heptose 7-phosphate + D-glycero-beta-D-manno-heptose 7-phosphate [RHEA:27489]
